# Taurine and hypotaurine metabolism - Ostrinia furnacalis (Asian corn borer)
KEGG pathway ofu00430
Organism: Ostrinia furnacalis (Asian corn borer) (Eukaryotes > Animals > Insects > Lepidoptera)
The steps and any description are KEGG's general ones. This genome's genes are matched to them by orthology.
Class: Metabolism > Metabolism of other amino acids

Reactions:
- L-Cysteine => 3-Sulfino-L-alanine. L-Cysteine + Oxygen <=> 3-Sulfino-L-alanine (R00893, EC 1.13.11.20). Catalysed by cysteine dioxygenase: 114364370.
- L-Cysteate => Taurine. L-Cysteate <=> Taurine + CO2 (R01682, EC 4.1.1.15, 4.1.1.29). Catalysed by glutamate decarboxylase: 114349962, Gad1 (114355928); sulfinoalanine decarboxylase / aspartate 1-decarboxylase: black (114365621).
- Taurine => 5-L-Glutamyl-taurine. (5-L-Glutamyl)-peptide + Taurine <=> Peptide + 5-L-Glutamyl-taurine (R01687, EC 2.3.2.2). Catalysed by gamma-glutamyltranspeptidase / glutathione hydrolase: 114351526; gamma-glutamyltranspeptidase / glutathione hydrolase / leukotriene-C4 hydrolase: 114355934, 114356874.
- 3-Sulfino-L-alanine => Hypotaurine. 3-Sulfino-L-alanine <=> Hypotaurine + CO2 (R02466, EC 4.1.1.15, 4.1.1.29). Catalysed by glutamate decarboxylase: 114349962, Gad1; sulfinoalanine decarboxylase / aspartate 1-decarboxylase: black.
- Cysteamine => Hypotaurine. Cysteamine + Oxygen <=> Hypotaurine (R02467, EC 1.13.11.19). Catalysed by cysteamine dioxygenase: 114356065.

Compounds on the reference map, across all species:
Pyruvate; Acetyl-CoA; L-Glutamate; 2-Oxoglutarate; Acetate; L-Alanine; Acetaldehyde; Sulfite; L-Cysteine; Acetyl phosphate; Taurine; L-Cysteate; Hypotaurine; Sulfoacetaldehyde; 3-Sulfino-L-alanine; Cysteamine; Taurocyamine; N-Phosphotaurocyamine; Taurocholate; 2-Hydroxyethanesulfonate; 5-L-Glutamyl-taurine; Aminoacetaldehyde; Sulfoacetate; Sulfoacetyl-CoA

Related pathways:
- Cysteine and methionine metabolism; Glutathione metabolism; Pyruvate metabolism; Sulfur metabolism
